Organism: Salibacterium qingdaonense. Proteins placed by automatic annotation (unreviewed entries).

Member: 6-carboxytetrahydropterin synthase (EC 4.1.2.50). Genes: SAMN04488054_10210 (A0A1I4IEV3)
  7,8-dihydroneopterin 3'-triphosphate + H2O = 6-carboxy-5,6,7,8-tetrahydropterin + triphosphate + acetaldehyde + 2 H(+) [RHEA:27966]
Member: 7-carboxy-7-deazaguanine synthase (EC 4.3.99.3). Genes: queE (SAMN04488054_10211, A0A1I4IF39)
  6-carboxy-5,6,7,8-tetrahydropterin + H(+) = 7-carboxy-7-carbaguanine + NH4(+) [RHEA:27974]
Member: 7-cyano-7-deazaguanine synthase (EC 6.3.4.20). Genes: queC (SAMN04488054_1029, A0A1I4IFN4)
  7-carboxy-7-carbaguanine + NH4(+) + 2 ATP = 7-cyano-7-carbaguanine + 2 AMP + 2 diphosphate + 2 H(+) [RHEA:27982]

Pathway: 7-cyano-7-deazaguanine biosynthesis (purine metabolism) in Salibacterium qingdaonense.
